DNA replication in Sphingomonas gilva

Class: Genetic information processing. Proteins placed by automatic annotation (unreviewed entries).

Member: ribonucleoside-diphosphate reductase (EC 1.17.4.1). Genes: D1610_07555 (A0A396RP55), D1610_07565 (A0A396RQ48)
  a 2'-deoxyribonucleoside 5'-diphosphate + [thioredoxin]-disulfide + H2O = a ribonucleoside 5'-diphosphate + [thioredoxin]-dithiol [RHEA:23252]
